Vitamin B12 metabolism in Clostridium dakarense FF1
Subsystem of AGORA2 Clostridium dakarense FF1, a genome-scale metabolic model of Clostridium dakarense FF1, version 2.01. It holds 20 reactions and 9 genes.

- Adenosyl cobyrinate diamide + 4 ATP + 4 L-glutamine + 4 H2O -> adenosyl-cobyric acid + 4 ADP + 4 L-glutamate + 4 H+ + 4 phosphate in the cytosol. adenosylcobyric acid synthase (glutamine-hydrolysing) (EC 6.3.5.10), encoded by BN899_RS17955.
- adenosyl-cobyric acid + 1-Aminopropan-2-ol + ATP -> Adenosyl cobinamide + ADP + H+ + phosphate in the cytosol. adenosylcobinamide-phosphate synthase (EC 6.3.1.10), encoded by BN899_RS17945.
- Adenosyl cobinamide + ATP -> Adenosyl cobinamide phosphate + ADP + H+ in the cytosol. Adenosyl cobinamide kinase (EC 2.7.1.156), encoded by BN899_RS17970.
- Adenosyl cobinamide phosphate + GTP + H+ -> Adenosine-GDP-cobinamide + Diphosphate in the cytosol. Adenosyl cobinamide phosphate guanyltransferase (EC 2.7.1.156), encoded by BN899_RS17970.
- Adenosine-GDP-cobinamide + N1-(alpha-D-ribosyl)-5,6-dimethylbenzimidazole -> Adenosylcobalamin + GMP + H+ in the cytosol. Adenosylcobalamin 5-phosphate synthase (EC 3.1.3.73), encoded by BN899_RS17965.
- Adenosyl cobinamide + GTP -> Adenosyl cobinamide phosphate + GDP + H+ in the cytosol. Adenosyl cobinamide kinase (GTP) (EC 2.7.1.156), encoded by BN899_RS17970.
- ATP + Cobinamide + H+ <-> Adenosyl cobinamide + triphosphate(5-) in the cytosol. Cobinamide adenyltransferase (EC 2.5.1.17), no gene assigned.
- adenosyl-cobyric acid + D-1-Aminopropan-2-ol O-phosphate + ATP -> Adenosyl cobinamide phosphate + ADP + H+ + phosphate in the cytosol. adenosylcobinamide-phosphate synthase (EC 6.3.1.10), encoded by BN899_RS17945.
- S-Adenosyl-L-methionine + cobalt-precorrin 3 -> S-Adenosyl-L-homocysteine + cobalt-precorrin 4 in the cytosol. precorrin-3B C17-methyltransferase (EC 2.1.1.131), encoded by BN899_RS17900.
- S-Adenosyl-L-methionine + Precorrin 1 <-> S-Adenosyl-L-homocysteine + dihydrosirohydrochlorin in the cytosol. S adenosyl L methionine precorrin 1 C methyltransferase, encoded by BN899_RS17875.
- S-Adenosyl-L-methionine + Uroporphyrinogen III <-> S-Adenosyl-L-homocysteine + H+ + Precorrin 1 in the cytosol. S adenosyl L methionine uroporphyrinogen III C methyltransferase, encoded by BN899_RS17875.
- dihydrosirohydrochlorin + NAD+ -> H+ + NADH + sirohydrochlorin in the cytosol. sirohydrochlorin dehydrogenase (NAD) (EC 1.3.1.76, 2.1.1.107), no gene assigned.
- Fe2+ + sirohydrochlorin -> 3 H+ + Siroheme in the cytosol. sirohydrochlorin ferrochelatase (EC 2.1.1.107, 1.3.1.76, 4.99.1.4), no gene assigned.
- S-Adenosyl-L-methionine + cobalt-precorrin 4 -> S-Adenosyl-L-homocysteine + cobalt-precorrin 5 + H+ in the cytosol. precorrin-4 C11-methyltransferase (EC 2.1.1.133), encoded by BN899_RS17910.
- cobalt-precorrin 8 <-> Cobyrinate in the cytosol. precorrin-8X methylmutase (EC 5.4.1.2), encoded by BN899_RS17930.
- 2 S-Adenosyl-L-methionine + Coproporphyrinogen III -> 2 CO2 + 2 5-Deoxyadenosine + 2 L-methionine + Protoporphyrinogen IX in the cytosol. Oxygen Independent coproporphyrinogen-III oxidase (EC 1.3.99.22), no gene assigned.
- S-Adenosyl-L-methionine + Precorrin 3B -> S-Adenosyl-L-homocysteine + 3 H+ + Precorrin 4 in the cytosol. precorrin-3B C17-methyltransferase (EC 2.1.1.131), encoded by BN899_RS17900.
- S-Adenosyl-L-methionine + Precorrin 4 -> S-Adenosyl-L-homocysteine + H+ + Precorrin 5 in the cytosol. precorrin-4 C11-methyltransferase (EC 2.1.1.133), encoded by BN899_RS17910.
- H+ + Precorrin 8 -> Hydrogenobyrinate in the cytosol. precorrin-8X methylmutase (EC 5.4.1.2), encoded by BN899_RS17930.
- N1-(5-Phospho-alpha-D-ribosyl)-5,6-dimethylbenzimidazole + H2O -> phosphate + N1-(alpha-D-ribosyl)-5,6-dimethylbenzimidazole in the cytosol. alpha-ribazole 5-phosphate phosphatase (EC 3.1.3.-), encoded by BN899_RS17960.